# Starch and sucrose metabolism - Aquihabitans daechungensis
KEGG pathway adae00500
Organism: Aquihabitans daechungensis (Prokaryotes > Bacteria > Actinomycetota > Aquihabitans)
The steps and any description are KEGG's general ones. This genome's genes are matched to them by orthology.
Only part of this genome's gene assignments is listed here.
Class: Metabolism > Carbohydrate metabolism

Reactions:
* Starch => Maltodextrin. Starch + n H2O <=> (n+1) Maltodextrin (R11261, EC 3.2.1.68). Catalysed by isoamylase: glgX (ACE2AJ_14845).
* 1-alpha-D-[(1->4)-alpha-D-Glucosyl](n-1)-alpha-D-glucopyranoside => alpha,alpha-Trehalose. 1-alpha-D-[(1->4)-alpha-D-Glucosyl](n-1)-alpha-D-glucopyranoside + H2O <=> alpha,alpha-Trehalose + Maltodextrin (R11256, EC 3.2.1.141). Catalysed by maltooligosyltrehalose trehalohydrolase: treZ (ACE2AJ_09610).
* D-Glucose 1-phosphate => UDP-glucose. UTP + D-Glucose 1-phosphate <=> Diphosphate + UDP-glucose (R00289, EC 2.7.7.9). Catalysed by UTP--glucose-1-phosphate uridylyltransferase: galU (ACE2AJ_15695).
* Starch => D-Glucose 1-phosphate. Starch + Orthophosphate <=> Amylose + D-Glucose 1-phosphate (R02111, EC 2.4.1.1). Catalysed by 4-alpha-glucanotransferase: malQ (ACE2AJ_19550).
* D-Glucose 1-phosphate => CDP-glucose. CTP + D-Glucose 1-phosphate <=> Diphosphate + CDP-glucose (R00956, EC 2.7.7.33). Catalysed by glucose-1-phosphate cytidylyltransferase: rfbF (ACE2AJ_12205).
* D-Glucose 6-phosphate <=> D-Fructose 6-phosphate (R00771, EC 5.3.1.9). Catalysed by glucose-6-phosphate isomerase: ACE2AJ_08725.
* alpha,alpha'-Trehalose 6-phosphate => alpha,alpha-Trehalose. alpha,alpha'-Trehalose 6-phosphate + H2O <=> alpha,alpha-Trehalose + Orthophosphate (R02778, EC 3.1.3.12). Catalysed by trehalose 6-phosphate phosphatase: otsB (ACE2AJ_13880).
* Starch <=> Dextrin + Maltose (R02112, EC 3.2.1.1). Catalysed by maltose alpha-D-glucosyltransferase / alpha-amylase: treS (ACE2AJ_16295).
* Maltose <=> alpha,alpha-Trehalose (R01557, EC 5.4.99.16). Catalysed by maltose alpha-D-glucosyltransferase / alpha-amylase: treS.
* Maltose => D-Glucose + Amylose. Amylose + n D-Glucose <=> n Maltose (R05196, EC 2.4.1.25). Catalysed by 4-alpha-glucanotransferase: malQ.
* Maltose => alpha-Maltose 1-phosphate. ATP + Maltose <=> ADP + alpha-Maltose 1-phosphate (R09945, EC 2.7.1.175). Catalysed by maltokinase: ACE2AJ_10490.
* Dextrin => D-Glucose. Dextrin + H2O <=> D-Glucose + Dextrin (R01791, EC 3.2.1.10). Catalysed by oligo-1,6-glucosidase: ACE2AJ_01755.
* Maltodextrin => Maltose. Maltodextrin + H2O <=> Maltose (R11262, EC 3.2.1.1). Catalysed by maltose alpha-D-glucosyltransferase / alpha-amylase: treS.
* Sucrose => D-Glucose + D-Fructose. Sucrose + H2O <=> D-Fructose + D-Glucose (R00801, EC 3.2.1.10). Catalysed by oligo-1,6-glucosidase: ACE2AJ_01755.
* Isomaltose => D-Glucose. Isomaltose + H2O <=> alpha-D-Glucose + D-Glucose (R01718, EC 3.2.1.10). Catalysed by oligo-1,6-glucosidase: ACE2AJ_01755.
